# Mucin type O-glycan biosynthesis - Vulpes vulpes (red fox)
KEGG pathway vvp00512
Organism: Vulpes vulpes (red fox) (Eukaryotes > Animals > Mammals > Carnivora)
The steps and any description are KEGG's general ones. This genome's genes are matched to them by orthology.
Class: Metabolism > Glycan biosynthesis and metabolism

[O-glycan biosynthesis, mucin type core (module M00056, complete in this genome)]
Step 1: [Protein]-L-serine + UDP-N-acetyl-D-galactosamine => Tn antigen. UDP-N-acetyl-D-galactosamine + [Protein]-L-serine <=> UDP + Tn antigen (R05907, EC 2.4.1.41). Catalysed by polypeptide N-acetylgalactosaminyltransferase: GALNT9 (112911603), GALNT4 (112914897), GALNT11 (112916199), GALNTL5 (112916286), GALNT3 (112916451), GALNT13 (112916499), GALNT5 (112916504), GALNT8 (112917520), GALNT1 (112918823), GALNT6 (112921150), GALNT15 (112925615), GALNT10 (112927014), GALNT18 (112927063), GALNT16 (112927211), GALNT2 (112927394), GALNT12 (112930797), GALNT14 (112933017), GALNT17 (112934128), GALNTL6 (112934145), GALNT7 (112934157).
Step 2: Tn antigen => Thomsen-Friedenreich antigen. UDP-D-galactose + Tn antigen <=> UDP + Thomsen-Friedenreich antigen (R05908, EC 2.4.1.122). Catalysed by glycoprotein-N-acetylgalactosamine 3-beta-galactosyltransferase: C1GALT1 (112923919); C1GALT1-specific chaperone 1: C1GALT1C1L (112915360), C1GALT1C1 (112934431).
Step 3: Thomsen-Friedenreich antigen => (Gal)1 (GalNAc)1 (GlcNAc)1 (Ser/Thr)1. UDP-N-acetyl-D-glucosamine + Thomsen-Friedenreich antigen <=> UDP + G00025 (R05912, EC 2.4.1.102). Catalysed by beta-1,3-galactosyl-O-glycosyl-glycoprotein beta-1,6-N-acetylglucosaminyltransferase: GCNT1 (112922094); N-acetylglucosaminyltransferase 3, mucin type: GCNT3 (112921610); beta-1,6-N-acetylglucosaminyltransferase 4: GCNT4 (112919757).
Step 4: From the product of step 1: Tn antigen => (GalNAc)1 (GlcNAc)1 (Ser/Thr)1. UDP-N-acetyl-D-glucosamine + Tn antigen <=> UDP + G00028 (R05909, EC 2.4.1.147). Catalysed by acetylgalactosaminyl-O-glycosyl-glycoprotein beta-1,3-N-acetylglucosaminyltransferase: B3GNT6 (112928597).
Step 5: (GalNAc)1 (GlcNAc)1 (Ser/Thr)1 => (GalNAc)1 (GlcNAc)2 (Ser/Thr)1. UDP-N-acetyl-D-glucosamine + G00028 <=> UDP + G00029 (R05915, EC 2.4.1.148). Catalysed by N-acetylglucosaminyltransferase 3, mucin type: GCNT3.
Step 6: From the product of step 1: Tn antigen => (GalNAc)1 (GlcNAc)1 (Ser/Thr)1. UDP-N-acetyl-D-glucosamine + Tn antigen <=> UDP + G00031 (R05910, EC 2.4.1.102). Catalysed by beta-1,3-galactosyl-O-glycosyl-glycoprotein beta-1,6-N-acetylglucosaminyltransferase: GCNT1.

[Further reactions]
- Tn antigen => Sialyl-Tn antigen. CMP-N-acetylneuraminate + Tn antigen <=> CMP + Sialyl-Tn antigen (R05911, EC 2.4.3.3). Catalysed by alpha-N-acetylgalactosaminide alpha-2,6-sialyltransferase (sialyltransferase 7A): ST6GALNAC1 (112920614).
- Thomsen-Friedenreich antigen => Sialyl T antigen. CMP-N-acetylneuraminate + Thomsen-Friedenreich antigen <=> CMP + Sialyl T antigen (R05913, EC 2.4.3.4). Catalysed by beta-galactoside alpha-2,3-sialyltransferase (sialyltransferase 4A): ST3GAL1 (112915992); beta-galactoside alpha-2,3-sialyltransferase (sialyltransferase 4B): ST3GAL2 (112929503).
- Sialyl T antigen => (Gal)1 (GalNAc)1 (Neu5Ac)2 (Ser/Thr)1. CMP-N-acetylneuraminate + Sialyl T antigen <=> CMP + G00027 (R05914, EC 2.4.3.3, 2.4.3.7). Catalysed by N-acetylgalactosaminide alpha-2,6-sialyltransferase (sialyltransferase 7C): ST6GALNAC3 (112924453); N-acetylgalactosaminide alpha-2,6-sialyltransferase (sialyltransferase 7D): ST6GALNAC4 (112927918); alpha-N-acetylgalactosaminide alpha-2,6-sialyltransferase (sialyltransferase 7A): ST6GALNAC1; alpha-N-acetylgalactosaminide alpha-2,6-sialyltransferase (sialyltransferase 7B): ST6GALNAC2 (112920833).
- Thomsen-Friedenreich antigen => (Gal)1 (GalNAc)1 (Neu5Ac)1 (Ser/Thr)1. CMP-N-acetylneuraminate + Thomsen-Friedenreich antigen <=> CMP + G10794 (R12704, EC 2.4.3.3). Catalysed by alpha-N-acetylgalactosaminide alpha-2,6-sialyltransferase (sialyltransferase 7A): ST6GALNAC1; alpha-N-acetylgalactosaminide alpha-2,6-sialyltransferase (sialyltransferase 7B): ST6GALNAC2.
- Thomsen-Friedenreich antigen => (Gal)1 (GalNAc)1 (GlcNAc)1 (Ser/Thr)1. UDP-N-acetyl-D-glucosamine + Thomsen-Friedenreich antigen <=> UDP + G13153 (R12705). Catalysed by beta-1,3-N-acetylglucosaminyltransferase 3: B3GNT3 (112913174).
- (GalNAc)1 (GlcNAc)1 (Ser/Thr)1 => (Gal)1 (GalNAc)1 (GlcNAc)1 (Ser/Thr)1. UDP-D-galactose + G00031 <=> UDP + G00032 (R07628, EC 2.4.1.-). Catalysed by beta-1,4-galactosyltransferase 5: B4GALT5 (112931866).

[Modules complete in this genome]
- O-glycan biosynthesis, mucin type core (M00056)
